Glycerophospholipid metabolism in Geobacter bemidjiensis Bem
Subsystem of EMBL GEMs Geobacter bemidjiensis Bem, a genome-scale metabolic model of Geobacter bemidjiensis Bem. It holds 152 reactions and 22 genes.
The model file names no subsystems; reactions are grouped by the subsystem or pathway that their identifiers have in BiGG, VMH, KEGG or MetaCyc, so a group may be only a fragment of its pathway.

reaction | equation | compartment | EC | gene rule | PMID
ACPPAT120: Acyl-(acyl carrier protein):phosphate acyltransferase (C12:0) | Dodecanoyl-ACP (n-C12:0ACP) + H+ + Phosphate => Acyl carrier protein + Dodecanoly-phosphate (n-C12:0) | cytosol | - | WP_012531544.1 | -
APG3PAT120: Acyl-phosphate:glycerol-3-phosphate acyltransferase (C12:0) | Dodecanoly-phosphate (n-C12:0) + Glycerol 3-phosphate => 1-dodecanoyl-sn-glycerol 3-phosphate + H+ + Phosphate | cytosol | - | WP_012529009.1 | -
AGPAT120: 1-tetradecanoyl-sn-glycerol 3-phosphate O-acyltransferase (n-C12:0) | 1-dodecanoyl-sn-glycerol 3-phosphate + Dodecanoyl-ACP (n-C12:0ACP) => Acyl carrier protein + 1,2-didodecanoyl-sn-glycerol 3-phosphate | cytosol | 2.3.1.51 | WP_012530885.1 or WP_012532400.1 | -
DASYN120: CDP-diacylglycerol synthetase (n-C12:0) | CTP + H+ + 1,2-didodecanoyl-sn-glycerol 3-phosphate => CDP-1,2-didodecanoylglycerol + Diphosphate | cytosol | 2.7.7.41 | WP_012529735.1 or WP_012531181.1 | -
PGSA120: Phosphatidylglycerol synthase (n-C12:0) | CDP-1,2-didodecanoylglycerol + Glycerol 3-phosphate => CMP + H+ + Phosphatidylglycerophosphate (didodecanoyl, n-C12:0) | cytosol | 2.7.8.5 | WP_012530304.1 | -
PGPP120: Phosphatidylglycerol phosphate phosphatase (n-C14:0) | H2O + Phosphatidylglycerophosphate (didodecanoyl, n-C12:0) => Phosphatidylglycerol (didodecanoyl, n-C12:0) + Phosphate | cytosol | 3.1.3.27 | WP_012532056.1 | -
PSSA120: Phosphatidylserine syntase (n-C12:0) | CDP-1,2-didodecanoylglycerol + L-Serine => CMP + H+ + Phosphatidylserine (didodecanoyl, n-C12:0) | cytosol | 2.7.8.8 | WP_012531173.1 | -
PSD120: Phosphatidylserine decarboxylase (n-C12:0) | H+ + Phosphatidylserine (didodecanoyl, n-C12:0) => CO2 + Phosphatidylethanolamine (didodecanoyl, n-C12:0) | cytosol | 4.1.1.65 | WP_012530294.1 or WP_012531174.1 | -
PAPA120: Phosphatidate phosphatase (n-C12:0) | H2O + 1,2-didodecanoyl-sn-glycerol 3-phosphate => 1,2-Diacyl-sn-glycerol (didodecanoyl, n-C12:0) + Phosphate | cytosol | - | - | -
DAGK120: Diacylglycerol kinase (n-C12:0) | 1,2-Diacyl-sn-glycerol (didodecanoyl, n-C12:0) + ATP => ADP + H+ + 1,2-didodecanoyl-sn-glycerol 3-phosphate | cytosol | - | WP_012529143.1 or WP_012529434.1 | -
APH120: Acylphosphatase (C12:0) | Dodecanoly-phosphate (n-C12:0) + H2O => Dodecanoate (n-C12:0) + 2 H+ + Phosphate | cytosol | - | WP_012531811.1 | -
2AGPEAT120: 2-acyl-glycerophospho-ethanolamine acyltransferase (n-C12:0) | 2-Acyl-sn-glycero-3-phosphoethanolamine (n-C12:0) + ATP + Dodecanoate (n-C12:0) => AMP + Phosphatidylethanolamine (didodecanoyl, n-C12:0) + Diphosphate | cytosol | - | WP_012528740.1 or WP_012530649.1 | -
2AGPGAT120: 2-acyl-glycerophospho-glycerol acyltransferase (n-C12:0) | 2-Acyl-sn-glycero-3-phosphoglycerol (n-C12:0) + ATP + Dodecanoate (n-C12:0) => AMP + Phosphatidylglycerol (didodecanoyl, n-C12:0) + Diphosphate | cytosol | - | WP_012528740.1 or WP_012530649.1 | -
ACPPAT140: Acyl-(acyl carrier protein):phosphate acyltransferase (C14:0) | H+ + Myristoyl-ACP (n-C14:0ACP) + Phosphate => Acyl carrier protein + Tetradecanoyl-phosphate (n-C14:0) | cytosol | - | WP_012531544.1 | -
APG3PAT140: Acyl-phosphate:glycerol-3-phosphate acyltransferase (C14:0) | Glycerol 3-phosphate + Tetradecanoyl-phosphate (n-C14:0) => 1-tetradecanoyl-sn-glycerol 3-phosphate + H+ + Phosphate | cytosol | - | WP_012529009.1 | -
AGPAT140: 1-tetradecanoyl-sn-glycerol 3-phosphate O-acyltransferase (n-C14:0) | 1-tetradecanoyl-sn-glycerol 3-phosphate + Myristoyl-ACP (n-C14:0ACP) => Acyl carrier protein + 1,2-ditetradecanoyl-sn-glycerol 3-phosphate | cytosol | 2.3.1.51 | WP_012530885.1 or WP_012532400.1 | -
DASYN140: CDP-diacylglycerol synthetase (n-C14:0) | CTP + H+ + 1,2-ditetradecanoyl-sn-glycerol 3-phosphate => CDP-1,2-ditetradecanoylglycerol + Diphosphate | cytosol | 2.7.7.41 | WP_012529735.1 or WP_012531181.1 | -
PGSA140: Phosphatidylglycerol synthase (n-C14:0) | CDP-1,2-ditetradecanoylglycerol + Glycerol 3-phosphate => CMP + H+ + Phosphatidylglycerophosphate (ditetradecanoyl, n-C14:0) | cytosol | - | WP_012530304.1 | -
PGPP140: Phosphatidylglycerol phosphate phosphatase (n-C14:0) | H2O + Phosphatidylglycerophosphate (ditetradecanoyl, n-C14:0) => Phosphatidylglycerol (ditetradecanoyl, n-C14:0) + Phosphate | cytosol | - | WP_012532056.1 | -
PSSA140: Phosphatidylserine syntase (n-C14:0) | CDP-1,2-ditetradecanoylglycerol + L-Serine => CMP + H+ + Phosphatidylserine (ditetradecanoyl, n-C14:0) | cytosol | - | WP_012531173.1 | -
PSD140: Phosphatidylserine decarboxylase (n-C14:0) | H+ + Phosphatidylserine (ditetradecanoyl, n-C14:0) => CO2 + Phosphatidylethanolamine (ditetradecanoyl, n-C14:0) | cytosol | - | WP_012530294.1 or WP_012531174.1 | -
PAPA140: Phosphatidate phosphatase (n-C14:0) | H2O + 1,2-ditetradecanoyl-sn-glycerol 3-phosphate => 1,2-Diacyl-sn-glycerol (ditetradecanoyl, n-C14:0) + Phosphate | cytosol | - | - | -
DAGK140: Diacylglycerol kinase (n-C14:0) | 1,2-Diacyl-sn-glycerol (ditetradecanoyl, n-C14:0) + ATP => ADP + H+ + 1,2-ditetradecanoyl-sn-glycerol 3-phosphate | cytosol | - | WP_012529143.1 or WP_012529434.1 | -
APH140: Acylphosphatase (C14:0) | H2O + Tetradecanoyl-phosphate (n-C14:0) => 2 H+ + Phosphate + Tetradecanoate (n-C14:0) | cytosol | - | WP_012531811.1 | -
2AGPEAT140: 2-acyl-glycerophospho-ethanolamine acyltransferase (n-C14:0) | 2-Acyl-sn-glycero-3-phosphoethanolamine (n-C14:0) + ATP + Tetradecanoate (n-C14:0) => AMP + Phosphatidylethanolamine (ditetradecanoyl, n-C14:0) + Diphosphate | cytosol | - | WP_012528740.1 or WP_012530649.1 | -
2AGPGAT140: 2-acyl-glycerophospho-glycerol acyltransferase (n-C14:0) | 2-Acyl-sn-glycero-3-phosphoglycerol (n-C14:0) + ATP + Tetradecanoate (n-C14:0) => AMP + Phosphatidylglycerol (ditetradecanoyl, n-C14:0) + Diphosphate | cytosol | - | WP_012528740.1 or WP_012530649.1 | -
ACPPAT141: Acyl-(acyl carrier protein):phosphate acyltransferase (C14:1) | H+ + Phosphate + Cis-tetradec-7-enoyl-[acyl-carrier protein] (n-C14:1) => Acyl carrier protein + Tetradecanoyl-phosphate (n-C14:1) | cytosol | - | WP_012531544.1 | -
APG3PAT141: Acyl-phosphate:glycerol-3-phosphate acyltransferase (C14:1) | Glycerol 3-phosphate + Tetradecanoyl-phosphate (n-C14:1) => 1-tetradec-7-enoyl-sn-glycerol 3-phosphate + H+ + Phosphate | cytosol | - | WP_012529009.1 | -
AGPAT141: 1-tetradec-7-enoyl-sn-glycerol 3-phosphate O-acyltransferase (n-C14:1) | 1-tetradec-7-enoyl-sn-glycerol 3-phosphate + Cis-tetradec-7-enoyl-[acyl-carrier protein] (n-C14:1) => Acyl carrier protein + 1,2-ditetradec-7-enoyl-sn-glycerol 3-phosphate | cytosol | 2.3.1.51 | WP_012530885.1 or WP_012532400.1 | -
DASYN141: CDP-diacylglycerol synthetase (n-C14:1) | CTP + H+ + 1,2-ditetradec-7-enoyl-sn-glycerol 3-phosphate => CDP-1,2-ditetradec-7-enoylglycerol + Diphosphate | cytosol | 2.7.7.41 | WP_012531181.1 | -
PGSA141: Phosphatidylglycerol synthase (n-C14:1) | CDP-1,2-ditetradec-7-enoylglycerol + Glycerol 3-phosphate => CMP + H+ + Phosphatidylglycerophosphate (ditetradec-7-enoyl, n-C14:1) | cytosol | - | WP_012530304.1 | -
PGPP141: Phosphatidylglycerol phosphate phosphatase (n-C14:1) | H2O + Phosphatidylglycerophosphate (ditetradec-7-enoyl, n-C14:1) => Phosphatidylglycerol (ditetradec-7-enoyl, n-C14:1) + Phosphate | cytosol | - | WP_012532056.1 | -
PSSA141: Phosphatidylserine syntase (n-C14:1) | CDP-1,2-ditetradec-7-enoylglycerol + L-Serine => CMP + H+ + Phosphatidylserine (ditetradec-7-enoyl, n-C14:1) | cytosol | - | WP_012531173.1 | -
PSD141: Phosphatidylserine decarboxylase (n-C14:1) | H+ + Phosphatidylserine (ditetradec-7-enoyl, n-C14:1) => CO2 + Phosphatidylethanolamine (ditetradec-7-enoyl, n-C14:1) | cytosol | - | WP_012530294.1 or WP_012531174.1 | -
APH141: Acylphosphatase (C14:1) | H2O + Tetradecanoyl-phosphate (n-C14:1) => 2 H+ + Phosphate + Tetradecenoate (n-C14:1) | cytosol | - | WP_012531811.1 | -
2AGPEAT141: 2-acyl-glycerophospho-ethanolamine acyltransferase (n-C14:1) | 2-Acyl-sn-glycero-3-phosphoethanolamine (n-C14:1) + ATP + Tetradecenoate (n-C14:1) => AMP + Phosphatidylethanolamine (ditetradec-7-enoyl, n-C14:1) + Diphosphate | cytosol | - | WP_012528740.1 or WP_012530649.1 | -
2AGPGAT141: 2-acyl-glycerophospho-glycerol acyltransferase (n-C14:1) | 2-Acyl-sn-glycero-3-phosphoglycerol (n-C14:1) + ATP + Tetradecenoate (n-C14:1) => AMP + Phosphatidylglycerol (ditetradec-7-enoyl, n-C14:1) + Diphosphate | cytosol | - | WP_012528740.1 or WP_012530649.1 | -
ACPPAT160: Acyl-(acyl carrier protein):phosphate acyltransferase (C16:0) | H+ + Palmitoyl-ACP (n-C16:0ACP) + Phosphate => Acyl carrier protein + Hexadecanoyl-phosphate (n-C16:0) | cytosol | - | WP_012531544.1 | -
APG3PAT160: Acyl-phosphate:glycerol-3-phosphate acyltransferase (C16:0) | Glycerol 3-phosphate + Hexadecanoyl-phosphate (n-C16:0) => 1-hexadecanoyl-sn-glycerol 3-phosphate + H+ + Phosphate | cytosol | - | WP_012529009.1 | -
AGPAT160: 1-hexadecanoyl-sn-glycerol 3-phosphate O-acyltransferase (n-C16:0) | 1-hexadecanoyl-sn-glycerol 3-phosphate + Palmitoyl-ACP (n-C16:0ACP) => Acyl carrier protein + 1,2-dihexadecanoyl-sn-glycerol 3-phosphate | cytosol | 2.3.1.51 | WP_012530885.1 or WP_012532400.1 | -
DASYN160: CDP-diacylglycerol synthetase (n-C16:0) | CTP + H+ + 1,2-dihexadecanoyl-sn-glycerol 3-phosphate => CDP-1,2-dihexadecanoylglycerol + Diphosphate | cytosol | 2.7.7.41 | WP_012529735.1 or WP_012531181.1 | -
PGSA160: Phosphatidylglycerol synthase (n-C16:0) | CDP-1,2-dihexadecanoylglycerol + Glycerol 3-phosphate => CMP + H+ + Phosphatidylglycerophosphate (dihexadecanoyl, n-C16:0) | cytosol | 2.7.8.5 | WP_012530304.1 | -
PGPP160: Phosphatidylglycerol phosphate phosphatase (n-C16:0) | H2O + Phosphatidylglycerophosphate (dihexadecanoyl, n-C16:0) => Phosphatidylglycerol (dihexadecanoyl, n-C16:0) + Phosphate | cytosol | 3.1.3.27 | WP_012532056.1 | -
PSSA160: Phosphatidylserine syntase (n-C16:0) | CDP-1,2-dihexadecanoylglycerol + L-Serine => CMP + H+ + Phosphatidylserine (dihexadecanoyl, n-C16:0) | cytosol | 2.7.8.8 | WP_012531173.1 | -
PSD160: Phosphatidylserine decarboxylase (n-C16:0) | H+ + Phosphatidylserine (dihexadecanoyl, n-C16:0) => CO2 + Phosphatidylethanolamine (dihexadecanoyl, n-C16:0) | cytosol | 4.1.1.65 | WP_012530294.1 or WP_012531174.1 | -
PAPA160: Phosphatidate phosphatase (n-C16:0) | H2O + 1,2-dihexadecanoyl-sn-glycerol 3-phosphate => 1,2-Diacyl-sn-glycerol (dihexadecanoyl, n-C16:0) + Phosphate | cytosol | 3.1.3.4 | - | -
DAGK160: Diacylglycerol kinase (n-C16:0) | 1,2-Diacyl-sn-glycerol (dihexadecanoyl, n-C16:0) + ATP => ADP + H+ + 1,2-dihexadecanoyl-sn-glycerol 3-phosphate | cytosol | 2.7.1.107 | WP_012529143.1 or WP_012529434.1 | -
APH160: Acylphosphatase (C16:0) | H2O + Hexadecanoyl-phosphate (n-C16:0) => 2 H+ + Hexadecanoate (n-C16:0) + Phosphate | cytosol | - | WP_012531811.1 | -
2AGPEAT160: 2-acyl-glycerophospho-ethanolamine acyltransferase (n-C16:0) | 2-Acyl-sn-glycero-3-phosphoethanolamine (n-C16:0) + ATP + Hexadecanoate (n-C16:0) => AMP + Phosphatidylethanolamine (dihexadecanoyl, n-C16:0) + Diphosphate | cytosol | 2.3.1.40 | WP_012528740.1 or WP_012530649.1 | -
2AGPGAT160: 2-acyl-glycerophospho-glycerol acyltransferase (n-C16:0) | 2-Acyl-sn-glycero-3-phosphoglycerol (n-C16:0) + ATP + Hexadecanoate (n-C16:0) => AMP + Phosphatidylglycerol (dihexadecanoyl, n-C16:0) + Diphosphate | cytosol | - | WP_012528740.1 or WP_012530649.1 | -
ACPPAT161: Acyl-(acyl carrier protein):phosphate acyltransferase (C16:1) | H+ + Cis-hexadec-9-enoyl-[acyl-carrier protein] (n-C16:1) + Phosphate => Acyl carrier protein + Hexadecanoyl-phosphate (n-C16:1) | cytosol | - | WP_012531544.1 | -
APG3PAT161: Acyl-phosphate:glycerol-3-phosphate acyltransferase (C16:1) | Glycerol 3-phosphate + Hexadecanoyl-phosphate (n-C16:1) => 1-hexadec-9-enoyl-sn-glycerol 3-phosphate + H+ + Phosphate | cytosol | - | WP_012529009.1 | -
AGPAT161: 1-hexadec-7-enoyl-sn-glycerol 3-phosphate O-acyltransferase (n-C16:1) | 1-hexadec-9-enoyl-sn-glycerol 3-phosphate + Cis-hexadec-9-enoyl-[acyl-carrier protein] (n-C16:1) => Acyl carrier protein + 1,2-dihexadec-9-enoyl-sn-glycerol 3-phosphate | cytosol | 2.3.1.51 | WP_012530885.1 or WP_012532400.1 | -
DASYN161: CDP-diacylglycerol synthetase (n-C16:1) | CTP + H+ + 1,2-dihexadec-9-enoyl-sn-glycerol 3-phosphate => CDP-1,2-dihexadec-9-enoylglycerol + Diphosphate | cytosol | 2.7.7.41 | WP_012529735.1 or WP_012531181.1 | -
PGSA161: Phosphatidylglycerol synthase (n-C16:1) | CDP-1,2-dihexadec-9-enoylglycerol + Glycerol 3-phosphate => CMP + H+ + Phosphatidylglycerophosphate (dihexadec-9-enoyl, n-C16:1) | cytosol | 2.7.8.5 | WP_012530304.1 | -
PGPP161: Phosphatidylglycerol phosphate phosphatase (n-C16:1) | H2O + Phosphatidylglycerophosphate (dihexadec-9-enoyl, n-C16:1) => Phosphatidylglycerol (dihexadec-9-enoyl, n-C16:1) + Phosphate | cytosol | 3.1.3.27 | WP_012532056.1 | -
PSSA161: Phosphatidylserine syntase (n-C16:1) | CDP-1,2-dihexadec-9-enoylglycerol + L-Serine => CMP + H+ + Phosphatidylserine (dihexadec-9-enoyl, n-C16:1) | cytosol | 2.7.8.8 | WP_012531173.1 | -
PSD161: Phosphatidylserine decarboxylase (n-C16:1) | H+ + Phosphatidylserine (dihexadec-9-enoyl, n-C16:1) => CO2 + Phosphatidylethanolamine (dihexadec-9enoyl, n-C16:1) | cytosol | 4.1.1.65 | WP_012530294.1 or WP_012531174.1 | -
APH161: Acylphosphatase (C16:1) | H2O + Hexadecanoyl-phosphate (n-C16:1) => 2 H+ + Hexadecenoate (n-C16:1) + Phosphate | cytosol | - | WP_012531811.1 | -
2AGPEAT161: 2-acyl-glycerophospho-ethanolamine acyltransferase (n-C16:1) | 2-Acyl-sn-glycero-3-phosphoethanolamine (n-C16:1) + ATP + Hexadecenoate (n-C16:1) => AMP + Phosphatidylethanolamine (dihexadec-9enoyl, n-C16:1) + Diphosphate | cytosol | - | WP_012528740.1 or WP_012530649.1 | -
2AGPGAT161: 2-acyl-glycerophospho-glycerol acyltransferase (n-C16:1) | 2-Acyl-sn-glycero-3-phosphoglycerol (n-C16:1) + ATP + Hexadecenoate (n-C16:1) => AMP + Phosphatidylglycerol (dihexadec-9-enoyl, n-C16:1) + Diphosphate | cytosol | - | WP_012528740.1 or WP_012530649.1 | -
ACPPAT180: Acyl-(acyl carrier protein):phosphate acyltransferase (C18:0) | H+ + Octadecanoyl-ACP (n-C18:0ACP) + Phosphate => Acyl carrier protein + Octadecanoyl-phosphate (n-C18:0) | cytosol | - | WP_012531544.1 | -
APG3PAT180: Acyl-phosphate:glycerol-3-phosphate acyltransferase (C18:0) | Glycerol 3-phosphate + Octadecanoyl-phosphate (n-C18:0) => 1-octadecanoyl-sn-glycerol 3-phosphate + H+ + Phosphate | cytosol | - | WP_012529009.1 | -
AGPAT180: 1-octadecanoyl-sn-glycerol 3-phosphate O-acyltransferase (n-C18:0) | 1-octadecanoyl-sn-glycerol 3-phosphate + Octadecanoyl-ACP (n-C18:0ACP) => Acyl carrier protein + 1,2-dioctadecanoyl-sn-glycerol 3-phosphate | cytosol | 2.3.1.51 | WP_012530885.1 or WP_012532400.1 | -
DASYN180: CDP-diacylglycerol synthetase (n-C18:0) | CTP + H+ + 1,2-dioctadecanoyl-sn-glycerol 3-phosphate => CDP-1,2-dioctadecanoylglycerol + Diphosphate | cytosol | 2.7.7.41 | WP_012529735.1 or WP_012531181.1 | -
PGSA180: Phosphatidylglycerol synthase (n-C18:0) | CDP-1,2-dioctadecanoylglycerol + Glycerol 3-phosphate => CMP + H+ + Phosphatidylglycerophosphate (dioctadecanoyl, n-C18:0) | cytosol | 2.7.8.5 | WP_012530304.1 | -
PGPP180: Phosphatidylglycerol phosphate phosphatase (n-C18:0) | H2O + Phosphatidylglycerophosphate (dioctadecanoyl, n-C18:0) => Phosphatidylglycerol (dioctadecanoyl, n-C18:0) + Phosphate | cytosol | 3.1.3.27 | WP_012532056.1 | -
PSSA180: Phosphatidylserine syntase (n-C18:0) | CDP-1,2-dioctadecanoylglycerol + L-Serine => CMP + H+ + Phosphatidylserine (dioctadecanoyl, n-C18:0) | cytosol | 2.7.8.8 | WP_012531173.1 | -
PSD180: Phosphatidylserine decarboxylase (n-C18:0) | H+ + Phosphatidylserine (dioctadecanoyl, n-C18:0) => CO2 + Phosphatidylethanolamine (dioctadecanoyl, n-C18:0) | cytosol | 4.1.1.65 | WP_012530294.1 or WP_012531174.1 | -
PAPA180: Phosphatidate phosphatase (n-C18:0) | H2O + 1,2-dioctadecanoyl-sn-glycerol 3-phosphate => 1,2-Diacyl-sn-glycerol (dioctadecanoyl, n-C18:0) + Phosphate | cytosol | - | - | -
DAGK180: Diacylglycerol kinase (n-C18:0) | 1,2-Diacyl-sn-glycerol (dioctadecanoyl, n-C18:0) + ATP => ADP + H+ + 1,2-dioctadecanoyl-sn-glycerol 3-phosphate | cytosol | - | WP_012529143.1 or WP_012529434.1 | -
APH180: Acylphosphatase (C18:0) | H2O + Octadecanoyl-phosphate (n-C18:0) => 2 H+ + Octadecanoate (n-C18:0) + Phosphate | cytosol | - | WP_012531811.1 | -
2AGPEAT180: 2-acyl-glycerophospho-ethanolamine acyltransferase (n-C18:0) | 2-Acyl-sn-glycero-3-phosphoethanolamine (n-C18:0) + ATP + Octadecanoate (n-C18:0) => AMP + Phosphatidylethanolamine (dioctadecanoyl, n-C18:0) + Diphosphate | cytosol | 2.3.1.40 | WP_012528740.1 or WP_012530649.1 | -
2AGPGAT180: 2-acyl-glycerophospho-glycerol acyltransferase (n-C18:0) | 2-Acyl-sn-glycero-3-phosphoglycerol (n-C18:0) + ATP + Octadecanoate (n-C18:0) => AMP + Phosphatidylglycerol (dioctadecanoyl, n-C18:0) + Diphosphate | cytosol | - | WP_012528740.1 or WP_012530649.1 | -
ACPPAT181: Acyl-(acyl carrier protein):phosphate acyltransferase (C18:1) | H+ + Cis-octadec-11-enoyl-[acyl-carrier protein] (n-C18:1) + Phosphate => Acyl carrier protein + Octadecanoyl-phosphate (n-C18:1) | cytosol | - | WP_012531544.1 | -
APG3PAT181: Acyl-phosphate:glycerol-3-phosphate acyltransferase (C18:1) | Glycerol 3-phosphate + Octadecanoyl-phosphate (n-C18:1) => 1-octadec-11-enoyl-sn-glycerol 3-phosphate + H+ + Phosphate | cytosol | - | WP_012529009.1 | -
AGPAT181: 1-octadec-7-enoyl-sn-glycerol 3-phosphate O-acyltransferase (n-C18:1) | 1-octadec-11-enoyl-sn-glycerol 3-phosphate + Cis-octadec-11-enoyl-[acyl-carrier protein] (n-C18:1) => Acyl carrier protein + 1,2-dioctadec-11-enoyl-sn-glycerol 3-phosphate | cytosol | 2.3.1.51 | WP_012530885.1 or WP_012532400.1 | -
DASYN181: CDP-diacylglycerol synthetase (n-C18:1) | CTP + H+ + 1,2-dioctadec-11-enoyl-sn-glycerol 3-phosphate => CDP-1,2-dioctadec-11-enoylglycerol + Diphosphate | cytosol | 2.7.7.41 | WP_012529735.1 or WP_012531181.1 | -
PGSA181: Phosphatidylglycerol synthase (n-C18:1) | CDP-1,2-dioctadec-11-enoylglycerol + Glycerol 3-phosphate => CMP + H+ + Phosphatidylglycerophosphate (dioctadec-11-enoyl, n-C18:1) | cytosol | 2.7.8.5 | WP_012530304.1 | -
PGPP181: Phosphatidylglycerol phosphate phosphatase (n-C18:1) | H2O + Phosphatidylglycerophosphate (dioctadec-11-enoyl, n-C18:1) => Phosphatidylglycerol (dioctadec-11-enoyl, n-C18:1) + Phosphate | cytosol | 3.1.3.27 | WP_012532056.1 | -
PSSA181: Phosphatidylserine syntase (n-C18:1) | CDP-1,2-dioctadec-11-enoylglycerol + L-Serine => CMP + H+ + Phosphatidylserine (dioctadec-11-enoyl, n-C18:1) | cytosol | 2.7.8.8 | WP_012531173.1 | -
PSD181: Phosphatidylserine decarboxylase (n-C18:1) | H+ + Phosphatidylserine (dioctadec-11-enoyl, n-C18:1) => CO2 + Phosphatidylethanolamine (dioctadec-11-enoyl, n-C18:1) | cytosol | 4.1.1.65 | WP_012530294.1 or WP_012531174.1 | -
PAPA181: Phosphatidate phosphatase (n-C18:1) | H2O + 1,2-dioctadec-11-enoyl-sn-glycerol 3-phosphate => 1,2-Diacyl-sn-glycerol (dioctadec-11-enoyl, n-C18:1) + Phosphate | cytosol | - | - | -
DAGK181: Diacylglycerol kinase (n-C18:1) | 1,2-Diacyl-sn-glycerol (dioctadec-11-enoyl, n-C18:1) + ATP => ADP + H+ + 1,2-dioctadec-11-enoyl-sn-glycerol 3-phosphate | cytosol | - | WP_012529143.1 or WP_012529434.1 | -
APH181: Acylphosphatase (C18:1) | H2O + Octadecanoyl-phosphate (n-C18:1) => 2 H+ + Octadecenoate (n-C18:1) + Phosphate | cytosol | - | WP_012531811.1 | -
2AGPEAT181: 2-acyl-glycerophospho-ethanolamine acyltransferase (n-C18:1) | 2-Acyl-sn-glycero-3-phosphoethanolamine (n-C18:1) + ATP + Octadecenoate (n-C18:1) => AMP + Phosphatidylethanolamine (dioctadec-11-enoyl, n-C18:1) + Diphosphate | cytosol | - | WP_012528740.1 or WP_012530649.1 | -
2AGPGAT181: 2-acyl-glycerophospho-glycerol acyltransferase (n-C18:1) | 2-Acyl-sn-glycero-3-phosphoglycerol (n-C18:1) + ATP + Octadecenoate (n-C18:1) => AMP + Phosphatidylglycerol (dioctadec-11-enoyl, n-C18:1) + Diphosphate | cytosol | - | WP_012528740.1 or WP_012530649.1 | -
DAGK141: Diacylglycerol kinase (n-C14:1) | 1,2-Diacyl-sn-glycerol (ditetradec-7-enoyl, n-C14:1) + ATP => ADP + H+ + 1,2-ditetradec-7-enoyl-sn-glycerol 3-phosphate | cytosol | - | WP_012529143.1 or WP_012529434.1 | -
DAGK161: Diacylglycerol kinase (n-C16:1) | 1,2-Diacyl-sn-glycerol (dihexadec-9-enoyl, n-C16:1) + ATP => ADP + H+ + 1,2-dihexadec-9-enoyl-sn-glycerol 3-phosphate | cytosol | - | WP_012529143.1 or WP_012529434.1 | -
LPLIPAL2E141: Lysophospholipase L2 (2-acylglycerophosphoethanolamine, n-C14:1) | 2-Acyl-sn-glycero-3-phosphoethanolamine (n-C14:1) + H2O => Sn-Glycero-3-phosphoethanolamine + H+ + Tetradecenoate (n-C14:1) | cytosol | - | - | -
GPDDA2: Glycerophosphodiester phosphodiesterase (Glycerophosphoethanolamine) | Sn-Glycero-3-phosphoethanolamine + H2O => Ethanolamine + Glycerol 3-phosphate + H+ | cytosol | 3.1.4.46 | WP_012531585.1 | -
G3PD1: Glycerol-3-phosphate dehydrogenase (NAD) | Glycerol 3-phosphate + NAD+ <=> Dihydroxyacetone phosphate + H+ + NADH | cytosol | 1.1.1.94 | WP_012528449.1 or WP_012530456.1 | -
LPLIPAL2E161: Lysophospholipase L2 (2-acylglycerophosphoethanolamine, n-C16:1) | 2-Acyl-sn-glycero-3-phosphoethanolamine (n-C16:1) + H2O => Sn-Glycero-3-phosphoethanolamine + H+ + Hexadecenoate (n-C16:1) | cytosol | - | - | -
PGPP120pp: Phosphatidylglycerol phosphate phosphatase (periplasm, n-C14:0) | H2O + Phosphatidylglycerophosphate (didodecanoyl, n-C12:0) => Phosphatidylglycerol (didodecanoyl, n-C12:0) + Phosphate | periplasm | 3.1.3.27 | WP_012532056.1 | -
CLPNS120pp: Cardiolipin synthase (periplasmic, n-C12:0) | 2 Phosphatidylglycerol (didodecanoyl, n-C12:0) <=> Cardiolipin (tetradodecanoyl, n-C12:0) + Glycerol | periplasm | - | WP_012531228.1 or WP_012531932.1 | -
CLPNH120pp: Cardiolipin hydrolase (periplasm, n-C12:0) | Cardiolipin (tetradodecanoyl, n-C12:0) + H2O => H+ + 1,2-didodecanoyl-sn-glycerol 3-phosphate + Phosphatidylglycerol (didodecanoyl, n-C12:0) | periplasm | - | - | -
PLIPA2A120pp: Phospholipase A2 (phosphatidate, n-C12:0) (periplasm) | H2O + 1,2-didodecanoyl-sn-glycerol 3-phosphate => 1-dodecanoyl-sn-glycerol 3-phosphate + Dodecanoate (n-C12:0) + H+ | periplasm | 3.1.1.4 | - | -
LPLIPAL1A120pp: Lysophospholipase L1 (2-acylglycerophosphotidate, n-C12:0) (periplasm) | 1-dodecanoyl-sn-glycerol 3-phosphate + H2O => Dodecanoate (n-C12:0) + Glycerol 3-phosphate + H+ | periplasm | 3.1.1.5 | WP_012530540.1 | -
PLIPA1G120pp: Phospholipase A1 (phosphatidylglycerol, n-C12:0) (periplasm) | H2O + Phosphatidylglycerol (didodecanoyl, n-C12:0) => 2-Acyl-sn-glycero-3-phosphoglycerol (n-C12:0) + Dodecanoate (n-C12:0) + H+ | periplasm | - | - | -
CLPNS140pp: Cardiolipin synthase (periplasmic, n-C14:0) | 2 Phosphatidylglycerol (ditetradecanoyl, n-C14:0) <=> Cardiolipin (tetratetradecanoyl, n-C14:0) + Glycerol | periplasm | - | WP_012531228.1 or WP_012531932.1 | -
CLPNH140pp: Cardiolipin hydrolase (periplasm, n-C14:0) | Cardiolipin (tetratetradecanoyl, n-C14:0) + H2O => H+ + 1,2-ditetradecanoyl-sn-glycerol 3-phosphate + Phosphatidylglycerol (ditetradecanoyl, n-C14:0) | periplasm | - | - | -
PLIPA2A140pp: Phospholipase A2 (phosphatidate, n-C14:0) (periplasm) | H2O + 1,2-ditetradecanoyl-sn-glycerol 3-phosphate => 1-tetradecanoyl-sn-glycerol 3-phosphate + H+ + Tetradecanoate (n-C14:0) | periplasm | 3.1.1.4 | - | -
LPLIPAL1A140pp: Lysophospholipase L1 (2-acylglycerophosphotidate, n-C14:0) (periplasm) | 1-tetradecanoyl-sn-glycerol 3-phosphate + H2O => Glycerol 3-phosphate + H+ + Tetradecanoate (n-C14:0) | periplasm | 3.1.1.5 | WP_012530540.1 | -
PLIPA1G140pp: Phospholipase A1 (phosphatidylglycerol, n-C14:0) (periplasm) | H2O + Phosphatidylglycerol (ditetradecanoyl, n-C14:0) => 2-Acyl-sn-glycero-3-phosphoglycerol (n-C14:0) + H+ + Tetradecanoate (n-C14:0) | periplasm | - | - | -
CLPNS141pp: Cardiolipin synthase (periplasmic, n-C14:1) | 2 Phosphatidylglycerol (ditetradec-7-enoyl, n-C14:1) <=> Cardiolipin (tetratetradec-7-enoyl, n-C14:1) + Glycerol | periplasm | - | WP_012531228.1 or WP_012531932.1 | -
CLPNH141pp: Cardiolipin hydrolase (periplasm, n-C14:1) | Cardiolipin (tetratetradec-7-enoyl, n-C14:1) + H2O => H+ + 1,2-ditetradec-7-enoyl-sn-glycerol 3-phosphate + Phosphatidylglycerol (ditetradec-7-enoyl, n-C14:1) | periplasm | - | - | -
PAPA141pp: Phosphatidate phosphatase (periplasmic, n-C14:1) | H2O + 1,2-ditetradec-7-enoyl-sn-glycerol 3-phosphate => 1,2-Diacyl-sn-glycerol (ditetradec-7-enoyl, n-C14:1) + Phosphate | periplasm | - | - | -
PLIPA2A141pp: Phospholipase A2 (phosphatidate, n-C14:1) (periplasm) | H2O + 1,2-ditetradec-7-enoyl-sn-glycerol 3-phosphate => 1-tetradec-7-enoyl-sn-glycerol 3-phosphate + H+ + Tetradecenoate (n-C14:1) | periplasm | 3.1.1.4 | - | -
LPLIPAL1A141pp: Lysophospholipase L1 (2-acylglycerophosphotidate, n-C14:1) (periplasm) | 1-tetradec-7-enoyl-sn-glycerol 3-phosphate + H2O => Glycerol 3-phosphate + H+ + Tetradecenoate (n-C14:1) | periplasm | 3.1.1.5 | WP_012530540.1 | -
PLIPA1G141pp: Phospholipase A1 (phosphatidylglycerol, n-C14:1) (periplasm) | H2O + Phosphatidylglycerol (ditetradec-7-enoyl, n-C14:1) => 2-Acyl-sn-glycero-3-phosphoglycerol (n-C14:1) + H+ + Tetradecenoate (n-C14:1) | periplasm | - | - | -
CLPNS160pp: Cardiolipin synthase (periplasmic, n-C16:0) | 2 Phosphatidylglycerol (dihexadecanoyl, n-C16:0) <=> Cardiolipin (tetrahexadecanoyl, n-C16:0) + Glycerol | periplasm | - | WP_012531228.1 or WP_012531932.1 | -
CLPNH160pp: Cardiolipin hydrolase (periplasm, n-C16:0) | Cardiolipin (tetrahexadecanoyl, n-C16:0) + H2O => H+ + 1,2-dihexadecanoyl-sn-glycerol 3-phosphate + Phosphatidylglycerol (dihexadecanoyl, n-C16:0) | periplasm | - | - | -
PLIPA2A160pp: Phospholipase A2 (phosphatidate, n-C16:0) (periplasm) | H2O + 1,2-dihexadecanoyl-sn-glycerol 3-phosphate => 1-hexadecanoyl-sn-glycerol 3-phosphate + H+ + Hexadecanoate (n-C16:0) | periplasm | 3.1.1.4 | - | -
LPLIPAL1A160pp: Lysophospholipase L1 (2-acylglycerophosphotidate, n-C16:0) (periplasm) | 1-hexadecanoyl-sn-glycerol 3-phosphate + H2O => Glycerol 3-phosphate + H+ + Hexadecanoate (n-C16:0) | periplasm | 3.1.1.5 | WP_012530540.1 | -
PLIPA1G160pp: Phospholipase A1 (phosphatidylglycerol, n-C16:0) (periplasm) | H2O + Phosphatidylglycerol (dihexadecanoyl, n-C16:0) => 2-Acyl-sn-glycero-3-phosphoglycerol (n-C16:0) + H+ + Hexadecanoate (n-C16:0) | periplasm | - | - | -
CLPNS161pp: Cardiolipin synthase (periplasmic, n-C16:1) | 2 Phosphatidylglycerol (dihexadec-9-enoyl, n-C16:1) <=> Cardiolipin (tetrahexadec-9-enoyl, n-C16:1) + Glycerol | periplasm | - | WP_012531228.1 or WP_012531932.1 | -
CLPNH161pp: Cardiolipin hydrolase (periplasm, n-C16:1) | Cardiolipin (tetrahexadec-9-enoyl, n-C16:1) + H2O => H+ + 1,2-dihexadec-9-enoyl-sn-glycerol 3-phosphate + Phosphatidylglycerol (dihexadec-9-enoyl, n-C16:1) | periplasm | - | - | -
PAPA161pp: Phosphatidate phosphatase (periplasmic, n-C16:1) | H2O + 1,2-dihexadec-9-enoyl-sn-glycerol 3-phosphate => 1,2-Diacyl-sn-glycerol (dihexadec-9-enoyl, n-C16:1) + Phosphate | periplasm | - | - | -
PLIPA2A161pp: Phospholipase A2 (phosphatidate, n-C16:1) (periplasm) | H2O + 1,2-dihexadec-9-enoyl-sn-glycerol 3-phosphate => 1-hexadec-9-enoyl-sn-glycerol 3-phosphate + H+ + Hexadecenoate (n-C16:1) | periplasm | - | - | -
LPLIPAL1A161pp: Lysophospholipase L1 (2-acylglycerophosphotidate, n-C16:1) (periplasm) | 1-hexadec-9-enoyl-sn-glycerol 3-phosphate + H2O => Glycerol 3-phosphate + H+ + Hexadecenoate (n-C16:1) | periplasm | - | WP_012530540.1 | -
PLIPA1G161pp: Phospholipase A1 (phosphatidylglycerol, n-C16:1) (periplasm) | H2O + Phosphatidylglycerol (dihexadec-9-enoyl, n-C16:1) => 2-Acyl-sn-glycero-3-phosphoglycerol (n-C16:1) + H+ + Hexadecenoate (n-C16:1) | periplasm | - | - | -
CLPNS180pp: Cardiolipin synthase (periplasmic, n-C18:0) | 2 Phosphatidylglycerol (dioctadecanoyl, n-C18:0) <=> Cardiolipin (tetraoctadecanoyl, n-C18:0) + Glycerol | periplasm | - | WP_012531228.1 or WP_012531932.1 | -
CLPNH180pp: Cardiolipin hydrolase (periplasm, n-C18:0) | Cardiolipin (tetraoctadecanoyl, n-C18:0) + H2O => H+ + 1,2-dioctadecanoyl-sn-glycerol 3-phosphate + Phosphatidylglycerol (dioctadecanoyl, n-C18:0) | periplasm | - | - | -
PLIPA2A180pp: Phospholipase A2 (phosphatidate, n-C18:0) (periplasm) | H2O + 1,2-dioctadecanoyl-sn-glycerol 3-phosphate => 1-octadecanoyl-sn-glycerol 3-phosphate + H+ + Octadecanoate (n-C18:0) | periplasm | 3.1.1.4 | - | -
LPLIPAL1A180pp: Lysophospholipase L1 (2-acylglycerophosphotidate, n-C18:0) (periplasm) | 1-octadecanoyl-sn-glycerol 3-phosphate + H2O => Glycerol 3-phosphate + H+ + Octadecanoate (n-C18:0) | periplasm | 3.1.1.5 | WP_012530540.1 | -
PLIPA1G180pp: Phospholipase A1 (phosphatidylglycerol, n-C18:0) (periplasm) | H2O + Phosphatidylglycerol (dioctadecanoyl, n-C18:0) => 2-Acyl-sn-glycero-3-phosphoglycerol (n-C18:0) + H+ + Octadecanoate (n-C18:0) | periplasm | - | - | -
CLPNS181pp: Cardiolipin synthase (periplasmic, n-C18:1) | 2 Phosphatidylglycerol (dioctadec-11-enoyl, n-C18:1) <=> Cardiolipin (tetraoctadec-11-enoyl, n-C18:1) + Glycerol | periplasm | - | WP_012531228.1 or WP_012531932.1 | -
CLPNH181pp: Cardiolipin hydrolase (periplasm, n-C18:1) | Cardiolipin (tetraoctadec-11-enoyl, n-C18:1) + H2O => H+ + 1,2-dioctadec-11-enoyl-sn-glycerol 3-phosphate + Phosphatidylglycerol (dioctadec-11-enoyl, n-C18:1) | periplasm | - | - | -
PLIPA2A181pp: Phospholipase A2 (phosphatidate, n-C18:1) (periplasm) | H2O + 1,2-dioctadec-11-enoyl-sn-glycerol 3-phosphate => 1-octadec-11-enoyl-sn-glycerol 3-phosphate + H+ + Octadecenoate (n-C18:1) | periplasm | - | - | -
LPLIPAL1A181pp: Lysophospholipase L1 (2-acylglycerophosphotidate, n-C18:1) (periplasm) | 1-octadec-11-enoyl-sn-glycerol 3-phosphate + H2O => Glycerol 3-phosphate + H+ + Octadecenoate (n-C18:1) | periplasm | - | WP_012530540.1 | -
PLIPA1G181pp: Phospholipase A1 (phosphatidylglycerol, n-C18:1) (periplasm) | H2O + Phosphatidylglycerol (dioctadec-11-enoyl, n-C18:1) => 2-Acyl-sn-glycero-3-phosphoglycerol (n-C18:1) + H+ + Octadecenoate (n-C18:1) | periplasm | - | - | -
PGPP140pp: Phosphatidylglycerol phosphate phosphatase (periplasm, n-C14:0) | H2O + Phosphatidylglycerophosphate (ditetradecanoyl, n-C14:0) => Phosphatidylglycerol (ditetradecanoyl, n-C14:0) + Phosphate | periplasm | - | WP_012532056.1 | -
PGPP141pp: Phosphatidylglycerol phosphate phosphatase (periplasm, n-C14:1) | H2O + Phosphatidylglycerophosphate (ditetradec-7-enoyl, n-C14:1) => Phosphatidylglycerol (ditetradec-7-enoyl, n-C14:1) + Phosphate | periplasm | - | WP_012532056.1 | -
PGPP160pp: Phosphatidylglycerol phosphate phosphatase (periplasm, n-C16:0) | H2O + Phosphatidylglycerophosphate (dihexadecanoyl, n-C16:0) => Phosphatidylglycerol (dihexadecanoyl, n-C16:0) + Phosphate | periplasm | 3.1.3.27 | WP_012532056.1 | -
PGPP161pp: Phosphatidylglycerol phosphate phosphatase (periplasm, n-C16:1) | H2O + Phosphatidylglycerophosphate (dihexadec-9-enoyl, n-C16:1) => Phosphatidylglycerol (dihexadec-9-enoyl, n-C16:1) + Phosphate | periplasm | 3.1.3.27 | WP_012532056.1 | -
PGPP180pp: Phosphatidylglycerol phosphate phosphatase (periplasm, n-C18:0) | H2O + Phosphatidylglycerophosphate (dioctadecanoyl, n-C18:0) => Phosphatidylglycerol (dioctadecanoyl, n-C18:0) + Phosphate | periplasm | 3.1.3.27 | WP_012532056.1 | -
PGPP181pp: Phosphatidylglycerol phosphate phosphatase (periplasm, n-C18:1) | H2O + Phosphatidylglycerophosphate (dioctadec-11-enoyl, n-C18:1) => Phosphatidylglycerol (dioctadec-11-enoyl, n-C18:1) + Phosphate | periplasm | 3.1.3.27 | WP_012532056.1 | -
PLIPA1E120pp: Phospholipase A1 (phosphatidylethanolamine, n-C12:0) (periplasm) | H2O + Phosphatidylethanolamine (didodecanoyl, n-C12:0) => 2-Acyl-sn-glycero-3-phosphoethanolamine (n-C12:0) + Dodecanoate (n-C12:0) + H+ | periplasm | - | - | -
PLIPA1E140pp: Phospholipase A1 (phosphatidylethanolamine, n-C14:0) (periplasm) | H2O + Phosphatidylethanolamine (ditetradecanoyl, n-C14:0) => 2-Acyl-sn-glycero-3-phosphoethanolamine (n-C14:0) + H+ + Tetradecanoate (n-C14:0) | periplasm | - | - | -
PLIPA1E141pp: Phospholipase A1 (phosphatidylethanolamine, n-C14:1) (periplasm) | H2O + Phosphatidylethanolamine (ditetradec-7-enoyl, n-C14:1) => 2-Acyl-sn-glycero-3-phosphoethanolamine (n-C14:1) + H+ + Tetradecenoate (n-C14:1) | periplasm | - | - | -
PLIPA1E161pp: Phospholipase A1 (phosphatidylethanolamine, n-C16:1) (periplasm) | H2O + Phosphatidylethanolamine (dihexadec-9enoyl, n-C16:1) => 2-Acyl-sn-glycero-3-phosphoethanolamine (n-C16:1) + H+ + Hexadecenoate (n-C16:1) | periplasm | - | - | -
PLIPA1E181pp: Phospholipase A1 (phosphatidylethanolamine, n-C18:1) (periplasm) | H2O + Phosphatidylethanolamine (dioctadec-11-enoyl, n-C18:1) => 2-Acyl-sn-glycero-3-phosphoethanolamine (n-C18:1) + H+ + Octadecenoate (n-C18:1) | periplasm | - | - | -
PLIPA2E120pp: Phospholipase A2 (phosphatidylethanolamine, n-C12:0) (periplasm) | H2O + Phosphatidylethanolamine (didodecanoyl, n-C12:0) => 1-Acyl-sn-glycero-3-phosphoethanolamine (n-C12:0) + Dodecanoate (n-C12:0) + H+ | periplasm | - | - | -
LPLIPAL1E120pp: Lysophospholipase L1 (2-acylglycerophosphoethanolamine, n-C12:0) (periplasm) | 1-Acyl-sn-glycero-3-phosphoethanolamine (n-C12:0) + H2O => Dodecanoate (n-C12:0) + Sn-Glycero-3-phosphoethanolamine + H+ | periplasm | - | WP_012530540.1 | -
PLIPA2E140pp: Phospholipase A2 (phosphatidylethanolamine, n-C14:0) (periplasm) | H2O + Phosphatidylethanolamine (ditetradecanoyl, n-C14:0) => 1-Acyl-sn-glycero-3-phosphoethanolamine (n-C14:0) + H+ + Tetradecanoate (n-C14:0) | periplasm | - | - | -
LPLIPAL1E140pp: Lysophospholipase L1 (2-acylglycerophosphoethanolamine, n-C14:0) (periplasm) | 1-Acyl-sn-glycero-3-phosphoethanolamine (n-C14:0) + H2O => Sn-Glycero-3-phosphoethanolamine + H+ + Tetradecanoate (n-C14:0) | periplasm | - | WP_012530540.1 | -
PLIPA2E160pp: Phospholipase A2 (phosphatidylethanolamine, n-C16:0) (periplasm) | H2O + Phosphatidylethanolamine (dihexadecanoyl, n-C16:0) => 1-Acyl-sn-glycero-3-phosphoethanolamine (n-C16:0) + H+ + Hexadecanoate (n-C16:0) | periplasm | - | - | -
LPLIPAL1E160pp: Lysophospholipase L1 (2-acylglycerophosphoethanolamine, n-C16:0) (periplasm) | 1-Acyl-sn-glycero-3-phosphoethanolamine (n-C16:0) + H2O => Sn-Glycero-3-phosphoethanolamine + H+ + Hexadecanoate (n-C16:0) | periplasm | - | WP_012530540.1 | -
PLIPA2E180pp: Phospholipase A2 (phosphatidylethanolamine, n-C18:0) (periplasm) | H2O + Phosphatidylethanolamine (dioctadecanoyl, n-C18:0) => 1-Acyl-sn-glycero-3-phosphoethanolamine (n-C18:0) + H+ + Octadecanoate (n-C18:0) | periplasm | - | - | -
LPLIPAL1E180pp: Lysophospholipase L1 (2-acylglycerophosphoethanolamine, n-C18:0) (periplasm) | 1-Acyl-sn-glycero-3-phosphoethanolamine (n-C18:0) + H2O => Sn-Glycero-3-phosphoethanolamine + H+ + Octadecanoate (n-C18:0) | periplasm | - | WP_012530540.1 | -
PLIPA2E181pp: Phospholipase A2 (phosphatidylethanolamine, n-C18:1) (periplasm) | H2O + Phosphatidylethanolamine (dioctadec-11-enoyl, n-C18:1) => 1-Acyl-sn-glycero-3-phosphoethanolamine (n-C18:1) + H+ + Octadecenoate (n-C18:1) | periplasm | - | - | -
LPLIPAL1E181pp: Lysophospholipase L1 (2-acylglycerophosphoethanolamine, n-C18:1) (periplasm) | 1-Acyl-sn-glycero-3-phosphoethanolamine (n-C18:1) + H2O => Sn-Glycero-3-phosphoethanolamine + H+ + Octadecenoate (n-C18:1) | periplasm | - | WP_012530540.1 | -